Regulon: AALP_AA7G256900 targets (part 2 of 3)
Species: Arabis alpina
Database: PlantRegMap
Method: promoter scan with the factor's binding motif, no further support

Genes with the motif in their promoter, continued:
AALP_AA4G020400, AALP_AA4G020900, AALP_AA4G022000, AALP_AA4G024100, AALP_AA4G025800, AALP_AA4G026300, AALP_AA4G027300, AALP_AA4G028900, AALP_AA4G029200, AALP_AA4G030100, AALP_AA4G030300, AALP_AA4G030400, AALP_AA4G030600, AALP_AA4G031200, AALP_AA4G031600, AALP_AA4G032300, AALP_AA4G032600, AALP_AA4G032700, AALP_AA4G033000, AALP_AA4G033200, AALP_AA4G034100, AALP_AA4G035100, AALP_AA4G037500, AALP_AA4G037800, AALP_AA4G038200,
AALP_AA4G038300, AALP_AA4G038700, AALP_AA4G039300, AALP_AA4G040000, AALP_AA4G041100, AALP_AA4G041800, AALP_AA4G043300, AALP_AA4G043400, AALP_AA4G043900, AALP_AA4G044600, AALP_AA4G045400, AALP_AA4G045600, AALP_AA4G047000, AALP_AA4G047300, AALP_AA4G047500, AALP_AA4G048600, AALP_AA4G050400, AALP_AA4G051300, AALP_AA4G052000, AALP_AA4G052700, AALP_AA4G052800, AALP_AA4G053100, AALP_AA4G053400, AALP_AA4G054200, AALP_AA4G055500,
AALP_AA4G056800, AALP_AA4G057800, AALP_AA4G058000, AALP_AA4G059000, AALP_AA4G059200, AALP_AA4G059300, AALP_AA4G059600, AALP_AA4G061500, AALP_AA4G061800, AALP_AA4G062000, AALP_AA4G062500, AALP_AA4G062900, AALP_AA4G064200, AALP_AA4G064300, AALP_AA4G064500, AALP_AA4G065400, AALP_AA4G065900, AALP_AA4G066000, AALP_AA4G066800, AALP_AA4G066900, AALP_AA4G067000, AALP_AA4G068100, AALP_AA4G069300, AALP_AA4G070100, AALP_AA4G071100,
AALP_AA4G072600, AALP_AA4G074600, AALP_AA4G074700, AALP_AA4G075200, AALP_AA4G076500, AALP_AA4G076600, AALP_AA4G076800, AALP_AA4G076900, AALP_AA4G077300, AALP_AA4G077400, AALP_AA4G077900, AALP_AA4G078100, AALP_AA4G079300, AALP_AA4G079700, AALP_AA4G079800, AALP_AA4G080400, AALP_AA4G081400, AALP_AA4G081800, AALP_AA4G082200, AALP_AA4G082300, AALP_AA4G083000, AALP_AA4G083900, AALP_AA4G084600, AALP_AA4G086000, AALP_AA4G086500,
AALP_AA4G086800, AALP_AA4G087000, AALP_AA4G087400, AALP_AA4G087700, AALP_AA4G087800, AALP_AA4G087900, AALP_AA4G088000, AALP_AA4G088400, AALP_AA4G088500, AALP_AA4G089200, AALP_AA4G089400, AALP_AA4G090300, AALP_AA4G090800, AALP_AA4G091100, AALP_AA4G091400, AALP_AA4G091500, AALP_AA4G092300, AALP_AA4G093700, AALP_AA4G093800, AALP_AA4G094200, AALP_AA4G094600, AALP_AA4G095100, AALP_AA4G095400, AALP_AA4G095800, AALP_AA4G095900,
AALP_AA4G096200, AALP_AA4G096400, AALP_AA4G096800, AALP_AA4G096900, AALP_AA4G097500, AALP_AA4G098700, AALP_AA4G099500, AALP_AA4G099600, AALP_AA4G100200, AALP_AA4G101000, AALP_AA4G101100, AALP_AA4G102700, AALP_AA4G103200, AALP_AA4G103400, AALP_AA4G104900, AALP_AA4G105600, AALP_AA4G105700, AALP_AA4G106600, AALP_AA4G107400, AALP_AA4G107700, AALP_AA4G108100, AALP_AA4G108300, AALP_AA4G109200, AALP_AA4G110000, AALP_AA4G110300,
AALP_AA4G110600, AALP_AA4G110900, AALP_AA4G113600, AALP_AA4G114000, AALP_AA4G114300, AALP_AA4G115100, AALP_AA4G116800, AALP_AA4G117700, AALP_AA4G118500, AALP_AA4G118700, AALP_AA4G120400, AALP_AA4G120500, AALP_AA4G120600, AALP_AA4G120800, AALP_AA4G121600, AALP_AA4G122900, AALP_AA4G123000, AALP_AA4G123100, AALP_AA4G123600, AALP_AA4G124200, AALP_AA4G124400, AALP_AA4G124500, AALP_AA4G124700, AALP_AA4G125200, AALP_AA4G127400,
AALP_AA4G127700, AALP_AA4G128500, AALP_AA4G128600, AALP_AA4G129800, AALP_AA4G130400, AALP_AA4G130600, AALP_AA4G131000, AALP_AA4G132400, AALP_AA4G133900, AALP_AA4G134700, AALP_AA4G134800, AALP_AA4G135500, AALP_AA4G135600, AALP_AA4G136400, AALP_AA4G137000, AALP_AA4G137200, AALP_AA4G137800, AALP_AA4G138400, AALP_AA4G138800, AALP_AA4G139400, AALP_AA4G139500, AALP_AA4G140100, AALP_AA4G140800, AALP_AA4G140900, AALP_AA4G141300,
AALP_AA4G142400, AALP_AA4G143300, AALP_AA4G143400, AALP_AA4G144600, AALP_AA4G144800, AALP_AA4G146900, AALP_AA4G147300, AALP_AA4G147500, AALP_AA4G148300, AALP_AA4G148800, AALP_AA4G149500, AALP_AA4G149600, AALP_AA4G150800, AALP_AA4G150900, AALP_AA4G151300, AALP_AA4G151900, AALP_AA4G152600, AALP_AA4G153700, AALP_AA4G154200, AALP_AA4G154400, AALP_AA4G155200, AALP_AA4G155500, AALP_AA4G156800, AALP_AA4G157600, AALP_AA4G157900,
AALP_AA4G158000, AALP_AA4G158800, AALP_AA4G159200, AALP_AA4G159700, AALP_AA4G160800, AALP_AA4G161600, AALP_AA4G162100, AALP_AA4G162200, AALP_AA4G162500, AALP_AA4G162700, AALP_AA4G163000, AALP_AA4G163900, AALP_AA4G164000, AALP_AA4G164500, AALP_AA4G165100, AALP_AA4G166000, AALP_AA4G166600, AALP_AA4G167400, AALP_AA4G167700, AALP_AA4G168400, AALP_AA4G168600, AALP_AA4G168700, AALP_AA4G169200, AALP_AA4G169400, AALP_AA4G169500,
AALP_AA4G169600, AALP_AA4G170200, AALP_AA4G171400, AALP_AA4G172300, AALP_AA4G172400, AALP_AA4G172600, AALP_AA4G172700, AALP_AA4G172800, AALP_AA4G173100, AALP_AA4G174700, AALP_AA4G174900, AALP_AA4G175500, AALP_AA4G175800, AALP_AA4G176500, AALP_AA4G178000, AALP_AA4G178500, AALP_AA4G179700, AALP_AA4G180800, AALP_AA4G181000, AALP_AA4G181500, AALP_AA4G181600, AALP_AA4G182300, AALP_AA4G182500, AALP_AA4G183000, AALP_AA4G183200,
AALP_AA4G183800, AALP_AA4G184100, AALP_AA4G184700, AALP_AA4G185600, AALP_AA4G185800, AALP_AA4G186400, AALP_AA4G186900, AALP_AA4G187100, AALP_AA4G187200, AALP_AA4G187300, AALP_AA4G188600, AALP_AA4G190900, AALP_AA4G191200, AALP_AA4G192000, AALP_AA4G194500, AALP_AA4G194900, AALP_AA4G195000, AALP_AA4G195100, AALP_AA4G195200, AALP_AA4G196000, AALP_AA4G197000, AALP_AA4G197200, AALP_AA4G197600, AALP_AA4G197700, AALP_AA4G197900,
AALP_AA4G198200, AALP_AA4G201600, AALP_AA4G202100, AALP_AA4G202800, AALP_AA4G204300, AALP_AA4G204800, AALP_AA4G205000, AALP_AA4G205700, AALP_AA4G205900, AALP_AA4G206500, AALP_AA4G207000, AALP_AA4G207100, AALP_AA4G207700, AALP_AA4G207900, AALP_AA4G208500, AALP_AA4G209100, AALP_AA4G209200, AALP_AA4G209300, AALP_AA4G209700, AALP_AA4G211900, AALP_AA4G212500, AALP_AA4G212600, AALP_AA4G212900, AALP_AA4G213800, AALP_AA4G214300,
AALP_AA4G214800, AALP_AA4G215600, AALP_AA4G215800, AALP_AA4G215900, AALP_AA4G217300, AALP_AA4G218800, AALP_AA4G218900, AALP_AA4G219300, AALP_AA4G219500, AALP_AA4G220200, AALP_AA4G220800, AALP_AA4G220900, AALP_AA4G221500, AALP_AA4G222200, AALP_AA4G222400, AALP_AA4G222800, AALP_AA4G223000, AALP_AA4G223100, AALP_AA4G223200, AALP_AA4G223500, AALP_AA4G223900, AALP_AA4G224200, AALP_AA4G225100, AALP_AA4G226100, AALP_AA4G228600,
AALP_AA4G228900, AALP_AA4G230300, AALP_AA4G230600, AALP_AA4G230900, AALP_AA4G231200, AALP_AA4G231300, AALP_AA4G232100, AALP_AA4G233000, AALP_AA4G233400, AALP_AA4G233800, AALP_AA4G235800, AALP_AA4G236200, AALP_AA4G236900, AALP_AA4G237800, AALP_AA4G238300, AALP_AA4G238400, AALP_AA4G239200, AALP_AA4G239500, AALP_AA4G239800, AALP_AA4G240400, AALP_AA4G243100, AALP_AA4G243200, AALP_AA4G243300, AALP_AA4G243400, AALP_AA4G243900,
AALP_AA4G244900, AALP_AA4G245200, AALP_AA4G246100, AALP_AA4G246500, AALP_AA4G246600, AALP_AA4G248000, AALP_AA4G248200, AALP_AA4G249900, AALP_AA4G250200, AALP_AA4G250300, AALP_AA4G251300, AALP_AA4G251400, AALP_AA4G252000, AALP_AA4G252500, AALP_AA4G252600, AALP_AA4G254500, AALP_AA4G254600, AALP_AA4G255100, AALP_AA4G255800, AALP_AA4G256400, AALP_AA4G256600, AALP_AA4G257400, AALP_AA4G257500, AALP_AA4G257600, AALP_AA4G259100,
AALP_AA4G259200, AALP_AA4G259300, AALP_AA4G260300, AALP_AA4G261600, AALP_AA4G261800, AALP_AA4G261900, AALP_AA4G262700, AALP_AA4G263100, AALP_AA4G263500, AALP_AA4G264300, AALP_AA4G264400, AALP_AA4G265600, AALP_AA4G266400, AALP_AA4G267300, AALP_AA4G267400, AALP_AA4G268000, AALP_AA4G268400, AALP_AA4G268700, AALP_AA4G268900, AALP_AA4G269600, AALP_AA4G269700, AALP_AA4G270100, AALP_AA4G270300, AALP_AA4G270900, AALP_AA4G271200,
AALP_AA4G271600, AALP_AA4G271700, AALP_AA4G272300, AALP_AA5G001100, AALP_AA5G001400, AALP_AA5G001600, AALP_AA5G003500, AALP_AA5G004400, AALP_AA5G004700, AALP_AA5G004900, AALP_AA5G005300, AALP_AA5G005700, AALP_AA5G005800, AALP_AA5G006300, AALP_AA5G006400, AALP_AA5G006600, AALP_AA5G006800, AALP_AA5G008800, AALP_AA5G009800, AALP_AA5G011500, AALP_AA5G011600, AALP_AA5G011700, AALP_AA5G011800, AALP_AA5G012500, AALP_AA5G016700,
AALP_AA5G018200, AALP_AA5G018300, AALP_AA5G018400, AALP_AA5G019400, AALP_AA5G019700, AALP_AA5G020100, AALP_AA5G020200, AALP_AA5G021000, AALP_AA5G021400, AALP_AA5G022100, AALP_AA5G022800, AALP_AA5G023100, AALP_AA5G023200, AALP_AA5G024100, AALP_AA5G024200, AALP_AA5G024900, AALP_AA5G025500, AALP_AA5G025600, AALP_AA5G025700, AALP_AA5G026200, AALP_AA5G027100, AALP_AA5G027400, AALP_AA5G027500, AALP_AA5G029200, AALP_AA5G029500,
AALP_AA5G029900, AALP_AA5G030000, AALP_AA5G031200, AALP_AA5G032900, AALP_AA5G033800, AALP_AA5G033900, AALP_AA5G034000, AALP_AA5G034300, AALP_AA5G035300, AALP_AA5G035600, AALP_AA5G035800, AALP_AA5G036600, AALP_AA5G036700, AALP_AA5G036800, AALP_AA5G037100, AALP_AA5G037400, AALP_AA5G040100, AALP_AA5G040800, AALP_AA5G041200, AALP_AA5G042900, AALP_AA5G043200, AALP_AA5G043600, AALP_AA5G043700, AALP_AA5G043900, AALP_AA5G044100,
AALP_AA5G044800, AALP_AA5G044900, AALP_AA5G046600, AALP_AA5G046800, AALP_AA5G047200, AALP_AA5G047300, AALP_AA5G047500, AALP_AA5G047800, AALP_AA5G048600, AALP_AA5G048700, AALP_AA5G048800, AALP_AA5G049100, AALP_AA5G049900, AALP_AA5G050000, AALP_AA5G050500, AALP_AA5G050600, AALP_AA5G051100, AALP_AA5G051900, AALP_AA5G052100, AALP_AA5G052500, AALP_AA5G054800, AALP_AA5G055300, AALP_AA5G055800, AALP_AA5G056200, AALP_AA5G056400,
AALP_AA5G056500, AALP_AA5G056600, AALP_AA5G057100, AALP_AA5G057400, AALP_AA5G058300, AALP_AA5G058600, AALP_AA5G059500, AALP_AA5G060600, AALP_AA5G060800, AALP_AA5G061100, AALP_AA5G061800, AALP_AA5G062900, AALP_AA5G063800, AALP_AA5G064100, AALP_AA5G064400, AALP_AA5G064600, AALP_AA5G065200, AALP_AA5G067600, AALP_AA5G068900, AALP_AA5G069200, AALP_AA5G069600, AALP_AA5G069900, AALP_AA5G070100, AALP_AA5G070400, AALP_AA5G071100,
AALP_AA5G071500, AALP_AA5G072300, AALP_AA5G074200, AALP_AA5G074600, AALP_AA5G076500, AALP_AA5G077400, AALP_AA5G077800, AALP_AA5G078500, AALP_AA5G078600, AALP_AA5G078700, AALP_AA5G078800, AALP_AA5G078900, AALP_AA5G079100, AALP_AA5G079800, AALP_AA5G079900, AALP_AA5G080100, AALP_AA5G080200, AALP_AA5G080600, AALP_AA5G080900, AALP_AA5G082500, AALP_AA5G082900, AALP_AA5G083100, AALP_AA5G083800, AALP_AA5G084700, AALP_AA5G085100,
AALP_AA5G085800, AALP_AA5G086000, AALP_AA5G086700, AALP_AA5G087100, AALP_AA5G087300, AALP_AA5G087400, AALP_AA5G087600, AALP_AA5G087900, AALP_AA5G088700, AALP_AA5G089700, AALP_AA5G091600, AALP_AA5G092300, AALP_AA5G095500, AALP_AA5G095800, AALP_AA5G097000, AALP_AA5G098400, AALP_AA5G099600, AALP_AA5G099800, AALP_AA5G100100, AALP_AA5G100600, AALP_AA5G101400, AALP_AA5G101700, AALP_AA5G103400, AALP_AA5G104400, AALP_AA5G104500,
AALP_AA5G105500, AALP_AA5G105800, AALP_AA5G106100, AALP_AA5G106300, AALP_AA5G107000, AALP_AA5G107100, AALP_AA5G107500, AALP_AA5G107800, AALP_AA5G108200, AALP_AA5G109100, AALP_AA5G109300, AALP_AA5G109500, AALP_AA5G110400, AALP_AA5G111100, AALP_AA5G111600, AALP_AA5G111700, AALP_AA5G111800, AALP_AA5G111900, AALP_AA5G112100, AALP_AA5G112300, AALP_AA5G113500, AALP_AA5G115600, AALP_AA5G116500, AALP_AA5G118100, AALP_AA5G118700,
AALP_AA5G120400, AALP_AA5G121500, AALP_AA5G121600, AALP_AA5G121700, AALP_AA5G122100, AALP_AA5G122200, AALP_AA5G122400, AALP_AA5G122500, AALP_AA5G122600, AALP_AA5G122800, AALP_AA5G123400, AALP_AA5G123800, AALP_AA5G125700, AALP_AA5G126300, AALP_AA5G126800, AALP_AA5G126900, AALP_AA5G127800, AALP_AA5G129200, AALP_AA5G129400, AALP_AA5G129900, AALP_AA5G130700, AALP_AA5G131800, AALP_AA5G132000, AALP_AA5G132300, AALP_AA5G132400,
AALP_AA5G132900, AALP_AA5G133300, AALP_AA5G134100, AALP_AA5G134200, AALP_AA5G134400, AALP_AA5G135300, AALP_AA5G136800, AALP_AA5G136900, AALP_AA5G137300, AALP_AA5G137400, AALP_AA5G137900, AALP_AA5G138000, AALP_AA5G138400, AALP_AA5G138700, AALP_AA5G138900, AALP_AA5G139400, AALP_AA5G139700, AALP_AA5G141000, AALP_AA5G142500, AALP_AA5G142600, AALP_AA5G144100, AALP_AA5G144500, AALP_AA5G145700, AALP_AA5G145800, AALP_AA5G146100,
AALP_AA5G146800, AALP_AA5G147600, AALP_AA5G147700, AALP_AA5G148700, AALP_AA5G148900, AALP_AA5G149200, AALP_AA5G150100, AALP_AA5G150200, AALP_AA5G150800, AALP_AA5G151100, AALP_AA5G151400, AALP_AA5G151600, AALP_AA5G152600, AALP_AA5G153000, AALP_AA5G153500, AALP_AA5G155200, AALP_AA5G155600, AALP_AA5G155800, AALP_AA5G156200, AALP_AA5G156800, AALP_AA5G158400, AALP_AA5G159100, AALP_AA5G159400, AALP_AA5G159600, AALP_AA5G160300,
AALP_AA5G161100, AALP_AA5G161500, AALP_AA5G162600, AALP_AA5G163100, AALP_AA5G163200, AALP_AA5G164100, AALP_AA5G164300, AALP_AA5G164400, AALP_AA5G164800, AALP_AA5G165300, AALP_AA5G165900, AALP_AA5G166900, AALP_AA5G167300, AALP_AA5G167400, AALP_AA5G167600, AALP_AA5G168000, AALP_AA5G168200, AALP_AA5G168400, AALP_AA5G168500, AALP_AA5G168700, AALP_AA5G169200, AALP_AA5G169500, AALP_AA5G169600, AALP_AA5G169800, AALP_AA5G170000,
AALP_AA5G170200, AALP_AA5G170300, AALP_AA5G170500, AALP_AA5G171300, AALP_AA5G171400, AALP_AA5G171900, AALP_AA5G172100, AALP_AA5G172200, AALP_AA5G172900, AALP_AA5G173000, AALP_AA5G173200, AALP_AA5G173300, AALP_AA5G173600, AALP_AA5G173700, AALP_AA5G174200, AALP_AA5G174800, AALP_AA5G175000, AALP_AA5G176000, AALP_AA5G176500, AALP_AA5G176600, AALP_AA5G176700, AALP_AA5G178100, AALP_AA5G179000, AALP_AA5G180800, AALP_AA5G181100,
AALP_AA5G181200, AALP_AA5G181400, AALP_AA5G181600, AALP_AA5G182800, AALP_AA5G183100, AALP_AA5G183300, AALP_AA5G183900, AALP_AA5G186700, AALP_AA5G186800, AALP_AA5G187300, AALP_AA5G188200, AALP_AA5G188500, AALP_AA5G189400, AALP_AA5G190400, AALP_AA5G190900, AALP_AA5G192000, AALP_AA5G192200, AALP_AA5G192700, AALP_AA5G192900, AALP_AA5G193700, AALP_AA5G195100, AALP_AA5G195500, AALP_AA5G196100, AALP_AA5G196600, AALP_AA5G196700,
AALP_AA5G198700, AALP_AA5G198900, AALP_AA5G199700, AALP_AA5G199900, AALP_AA5G200200, AALP_AA5G200300, AALP_AA5G200800, AALP_AA5G201600, AALP_AA5G203000, AALP_AA5G205600, AALP_AA5G208000, AALP_AA5G208100, AALP_AA5G208200, AALP_AA5G208600, AALP_AA5G208700, AALP_AA5G209000, AALP_AA5G209300, AALP_AA5G210000, AALP_AA5G210400, AALP_AA5G210500, AALP_AA5G211100, AALP_AA5G211200, AALP_AA5G211300, AALP_AA5G211400, AALP_AA5G211800,
AALP_AA5G212000, AALP_AA5G212100, AALP_AA5G212200, AALP_AA5G213800, AALP_AA5G214400, AALP_AA5G215800, AALP_AA5G216300, AALP_AA5G216900, AALP_AA5G217000, AALP_AA5G218500, AALP_AA5G218600, AALP_AA5G218700, AALP_AA5G219700, AALP_AA5G220100, AALP_AA5G220300, AALP_AA5G221100, AALP_AA5G221300, AALP_AA5G221600, AALP_AA5G222600, AALP_AA5G224500, AALP_AA5G224700, AALP_AA5G226300, AALP_AA5G226400, AALP_AA5G228700, AALP_AA5G228800,
AALP_AA5G229900, AALP_AA5G230800, AALP_AA5G231300, AALP_AA5G232000, AALP_AA5G232100, AALP_AA5G232800, AALP_AA5G232900, AALP_AA5G233100, AALP_AA5G233300, AALP_AA5G233400, AALP_AA5G234000, AALP_AA5G234100, AALP_AA5G234500, AALP_AA5G235800, AALP_AA5G235900, AALP_AA5G236500, AALP_AA5G237200, AALP_AA5G238200, AALP_AA5G238800, AALP_AA5G239300, AALP_AA5G240600, AALP_AA5G241300, AALP_AA5G241500, AALP_AA5G244200, AALP_AA5G244400,
AALP_AA5G247700, AALP_AA5G248500, AALP_AA5G249700, AALP_AA5G249800, AALP_AA5G249900, AALP_AA5G250000, AALP_AA5G250200, AALP_AA5G250300, AALP_AA5G251100, AALP_AA5G251700, AALP_AA5G252600, AALP_AA5G253300, AALP_AA5G253500, AALP_AA5G253900, AALP_AA5G254000, AALP_AA5G255200, AALP_AA5G256500, AALP_AA5G258700, AALP_AA5G258900, AALP_AA5G259200, AALP_AA5G259500, AALP_AA5G260300, AALP_AA5G260400, AALP_AA5G261300, AALP_AA5G261700,
AALP_AA5G262300, AALP_AA5G262800, AALP_AA5G263300, AALP_AA5G264200, AALP_AA5G265700, AALP_AA5G267300, AALP_AA5G267800, AALP_AA5G268200, AALP_AA5G268500, AALP_AA5G268600, AALP_AA5G268700, AALP_AA5G269000, AALP_AA5G269300, AALP_AA5G270400, AALP_AA5G270500, AALP_AA5G270800, AALP_AA5G270900, AALP_AA5G272200, AALP_AA5G272500, AALP_AA5G272800, AALP_AA5G274200, AALP_AA5G274400, AALP_AA5G274500, AALP_AA5G274700, AALP_AA5G274900,
AALP_AA5G275900, AALP_AA5G276300, AALP_AA5G276500, AALP_AA5G277100, AALP_AA5G277200, AALP_AA5G277500, AALP_AA5G277900, AALP_AA5G279400, AALP_AA5G279500, AALP_AA5G280000, AALP_AA5G280400, AALP_AA5G280800, AALP_AA5G281700, AALP_AA5G282800, AALP_AA5G283000, AALP_AA5G283200, AALP_AA5G284600, AALP_AA5G285000, AALP_AA5G285100, AALP_AA5G285400, AALP_AA5G287300, AALP_AA5G287400, AALP_AA5G287600, AALP_AA5G287800, AALP_AA5G288000,
AALP_AA5G288300, AALP_AA5G288700, AALP_AA5G288800, AALP_AA5G289500, AALP_AA5G289800, AALP_AA5G289900, AALP_AA5G290000, AALP_AA5G291000, AALP_AA5G293700, AALP_AA6G001300, AALP_AA6G001600, AALP_AA6G001700, AALP_AA6G002500, AALP_AA6G002800, AALP_AA6G003200, AALP_AA6G004500, AALP_AA6G005700, AALP_AA6G006400, AALP_AA6G007100, AALP_AA6G007400, AALP_AA6G007900, AALP_AA6G008200, AALP_AA6G008500, AALP_AA6G009400, AALP_AA6G010200,
AALP_AA6G010300, AALP_AA6G011000, AALP_AA6G012500, AALP_AA6G012600, AALP_AA6G012800, AALP_AA6G012900, AALP_AA6G013200, AALP_AA6G013300, AALP_AA6G013800, AALP_AA6G013900, AALP_AA6G014700, AALP_AA6G015200, AALP_AA6G015700, AALP_AA6G015800, AALP_AA6G016300, AALP_AA6G017100, AALP_AA6G017400, AALP_AA6G018700, AALP_AA6G019000, AALP_AA6G019100, AALP_AA6G019400, AALP_AA6G019600, AALP_AA6G020400, AALP_AA6G020500, AALP_AA6G021700,
AALP_AA6G022700, AALP_AA6G022900, AALP_AA6G023000, AALP_AA6G023400, AALP_AA6G024200, AALP_AA6G025300, AALP_AA6G025400, AALP_AA6G025500, AALP_AA6G025600, AALP_AA6G025900, AALP_AA6G026600, AALP_AA6G026800, AALP_AA6G026900, AALP_AA6G027900, AALP_AA6G028200, AALP_AA6G028500, AALP_AA6G029800, AALP_AA6G030700, AALP_AA6G031200, AALP_AA6G032000, AALP_AA6G032500, AALP_AA6G032800, AALP_AA6G033600, AALP_AA6G034200, AALP_AA6G034300,
AALP_AA6G034400, AALP_AA6G035100, AALP_AA6G035400, AALP_AA6G035600, AALP_AA6G035800, AALP_AA6G037200, AALP_AA6G038200, AALP_AA6G038400, AALP_AA6G040000, AALP_AA6G041300, AALP_AA6G041800, AALP_AA6G042200, AALP_AA6G043300, AALP_AA6G043800, AALP_AA6G044300, AALP_AA6G045300, AALP_AA6G045900, AALP_AA6G046800, AALP_AA6G047700, AALP_AA6G049500, AALP_AA6G049800, AALP_AA6G050400, AALP_AA6G050600, AALP_AA6G052200, AALP_AA6G053100,
AALP_AA6G053200, AALP_AA6G054000, AALP_AA6G054300, AALP_AA6G055700, AALP_AA6G057100, AALP_AA6G058100, AALP_AA6G058400, AALP_AA6G060200, AALP_AA6G060700, AALP_AA6G061000, AALP_AA6G061200, AALP_AA6G061300, AALP_AA6G062400, AALP_AA6G063200, AALP_AA6G063600, AALP_AA6G064600, AALP_AA6G065900, AALP_AA6G066700, AALP_AA6G066800, AALP_AA6G067200, AALP_AA6G067300, AALP_AA6G067700, AALP_AA6G068400, AALP_AA6G069300, AALP_AA6G070200,
AALP_AA6G070300, AALP_AA6G070800, AALP_AA6G071600, AALP_AA6G072300, AALP_AA6G072400, AALP_AA6G072900, AALP_AA6G073500, AALP_AA6G073900, AALP_AA6G074500, AALP_AA6G074800, AALP_AA6G075900, AALP_AA6G076600, AALP_AA6G076700, AALP_AA6G079100, AALP_AA6G079600, AALP_AA6G081200, AALP_AA6G081600, AALP_AA6G082500, AALP_AA6G082600, AALP_AA6G082800, AALP_AA6G083300, AALP_AA6G083900, AALP_AA6G084100, AALP_AA6G084700, AALP_AA6G085300,
AALP_AA6G085900, AALP_AA6G087600, AALP_AA6G088600, AALP_AA6G089900, AALP_AA6G090000, AALP_AA6G090300, AALP_AA6G090600, AALP_AA6G091400, AALP_AA6G091800, AALP_AA6G092300, AALP_AA6G092600, AALP_AA6G093300, AALP_AA6G093800, AALP_AA6G094000, AALP_AA6G094700, AALP_AA6G095400, AALP_AA6G095700, AALP_AA6G096100, AALP_AA6G096400, AALP_AA6G096900, AALP_AA6G097000, AALP_AA6G097200, AALP_AA6G097700, AALP_AA6G097900, AALP_AA6G098200,
AALP_AA6G098800, AALP_AA6G100400, AALP_AA6G100700, AALP_AA6G100800, AALP_AA6G101000, AALP_AA6G101100, AALP_AA6G101800, AALP_AA6G102600, AALP_AA6G102800, AALP_AA6G102900, AALP_AA6G104500, AALP_AA6G104800, AALP_AA6G105800, AALP_AA6G107700, AALP_AA6G109100, AALP_AA6G109600, AALP_AA6G110200, AALP_AA6G110800, AALP_AA6G111100, AALP_AA6G112200, AALP_AA6G112300, AALP_AA6G112500, AALP_AA6G113000, AALP_AA6G114100, AALP_AA6G116500,
AALP_AA6G116800, AALP_AA6G117200, AALP_AA6G118100, AALP_AA6G118700, AALP_AA6G118800, AALP_AA6G119200, AALP_AA6G119500, AALP_AA6G122000, AALP_AA6G122600, AALP_AA6G124100, AALP_AA6G124200, AALP_AA6G124300, AALP_AA6G124700, AALP_AA6G126300, AALP_AA6G126700, AALP_AA6G127500, AALP_AA6G127600, AALP_AA6G128100, AALP_AA6G128700, AALP_AA6G130400, AALP_AA6G130500, AALP_AA6G132100, AALP_AA6G132900, AALP_AA6G134400, AALP_AA6G134600,
AALP_AA6G135200, AALP_AA6G135900, AALP_AA6G136200, AALP_AA6G136300, AALP_AA6G137200, AALP_AA6G137600, AALP_AA6G137800, AALP_AA6G138200, AALP_AA6G138300, AALP_AA6G139400, AALP_AA6G140700, AALP_AA6G141000, AALP_AA6G141600, AALP_AA6G141800, AALP_AA6G142400, AALP_AA6G142800, AALP_AA6G143400, AALP_AA6G143800, AALP_AA6G144100, AALP_AA6G144300, AALP_AA6G144600, AALP_AA6G145300, AALP_AA6G146500, AALP_AA6G147200, AALP_AA6G147500,
AALP_AA6G148400, AALP_AA6G149100, AALP_AA6G150000, AALP_AA6G150900, AALP_AA6G151800, AALP_AA6G152000, AALP_AA6G152600, AALP_AA6G153000, AALP_AA6G153100, AALP_AA6G153200, AALP_AA6G153700, AALP_AA6G154600, AALP_AA6G154700, AALP_AA6G154900, AALP_AA6G155900, AALP_AA6G158100, AALP_AA6G158500, AALP_AA6G158800, AALP_AA6G158900, AALP_AA6G159300, AALP_AA6G160000, AALP_AA6G160700, AALP_AA6G161800, AALP_AA6G162200, AALP_AA6G162700,
AALP_AA6G163200, AALP_AA6G163500, AALP_AA6G167200, AALP_AA6G167600, AALP_AA6G168200, AALP_AA6G168400, AALP_AA6G169400, AALP_AA6G169900, AALP_AA6G170300, AALP_AA6G170800, AALP_AA6G170900, AALP_AA6G171000, AALP_AA6G172000, AALP_AA6G172100, AALP_AA6G172600, AALP_AA6G173100, AALP_AA6G173300, AALP_AA6G173400, AALP_AA6G173500, AALP_AA6G174000, AALP_AA6G176800, AALP_AA6G177700, AALP_AA6G179400, AALP_AA6G179600, AALP_AA6G180300,
AALP_AA6G180700, AALP_AA6G181100, AALP_AA6G181200, AALP_AA6G181300, AALP_AA6G181600, AALP_AA6G182400, AALP_AA6G182600, AALP_AA6G182700, AALP_AA6G182900, AALP_AA6G183200, AALP_AA6G183500, AALP_AA6G184100, AALP_AA6G185500, AALP_AA6G186600, AALP_AA6G187500, AALP_AA6G187800, AALP_AA6G188000, AALP_AA6G188100, AALP_AA6G188700, AALP_AA6G188800, AALP_AA6G189000, AALP_AA6G189600, AALP_AA6G189900, AALP_AA6G190000, AALP_AA6G191400,
AALP_AA6G191600, AALP_AA6G192200, AALP_AA6G192300, AALP_AA6G192400, AALP_AA6G192800, AALP_AA6G193000, AALP_AA6G193700, AALP_AA6G193800, AALP_AA6G194300, AALP_AA6G194600, AALP_AA6G195500, AALP_AA6G195800, AALP_AA6G196000, AALP_AA6G196200, AALP_AA6G196300, AALP_AA6G196500, AALP_AA6G197100, AALP_AA6G197200, AALP_AA6G198700, AALP_AA6G199000, AALP_AA6G200000, AALP_AA6G201600, AALP_AA6G202400, AALP_AA6G203300, AALP_AA6G203800,
AALP_AA6G205200, AALP_AA6G205600, AALP_AA6G206200, AALP_AA6G207100, AALP_AA6G207300, AALP_AA6G208100, AALP_AA6G208200, AALP_AA6G208300, AALP_AA6G209400, AALP_AA6G210300, AALP_AA6G210600, AALP_AA6G210700, AALP_AA6G211100, AALP_AA6G211800, AALP_AA6G212000, AALP_AA6G213200, AALP_AA6G214100, AALP_AA6G214400, AALP_AA6G214600, AALP_AA6G214800, AALP_AA6G215400, AALP_AA6G215500, AALP_AA6G215700, AALP_AA6G215800, AALP_AA6G216000,
AALP_AA6G217300, AALP_AA6G217400, AALP_AA6G218300, AALP_AA6G219700, AALP_AA6G220400, AALP_AA6G220900, AALP_AA6G223000, AALP_AA6G223500, AALP_AA6G224000, AALP_AA6G224100, AALP_AA6G224200, AALP_AA6G224600, AALP_AA6G225000, AALP_AA6G225100, AALP_AA6G225200, AALP_AA6G227000, AALP_AA6G227700, AALP_AA6G228000, AALP_AA6G229300, AALP_AA6G231700, AALP_AA6G232300, AALP_AA6G232800, AALP_AA6G233700, AALP_AA6G234600, AALP_AA6G237200,
AALP_AA6G237500, AALP_AA6G238000, AALP_AA6G238300, AALP_AA6G238500, AALP_AA6G239500, AALP_AA6G240100, AALP_AA6G240900, AALP_AA6G241000, AALP_AA6G241300, AALP_AA6G241800, AALP_AA6G242100, AALP_AA6G242700, AALP_AA6G242800, AALP_AA6G242900, AALP_AA6G243000, AALP_AA6G243600, AALP_AA6G244300, AALP_AA6G245000, AALP_AA6G245300, AALP_AA6G246600, AALP_AA6G247100, AALP_AA6G247300, AALP_AA6G247400, AALP_AA6G248100, AALP_AA6G248300,
AALP_AA6G249400, AALP_AA6G250200, AALP_AA6G251300, AALP_AA6G251700, AALP_AA6G251900, AALP_AA6G252700, AALP_AA6G253200, AALP_AA6G253300, AALP_AA6G253900, AALP_AA6G254000, AALP_AA6G254300, AALP_AA6G254600, AALP_AA6G255200, AALP_AA6G255300, AALP_AA6G255800, AALP_AA6G256000, AALP_AA6G257000, AALP_AA6G257100, AALP_AA6G257300, AALP_AA6G257600, AALP_AA6G258400, AALP_AA6G259500, AALP_AA6G260700, AALP_AA6G260800, AALP_AA6G261300,
AALP_AA6G261700, AALP_AA6G262800, AALP_AA6G262900, AALP_AA6G263000, AALP_AA6G263100, AALP_AA6G263400, AALP_AA6G263600, AALP_AA6G263800, AALP_AA6G263900, AALP_AA6G264000, AALP_AA6G265600, AALP_AA6G266400, AALP_AA6G267500, AALP_AA6G267800, AALP_AA6G268100, AALP_AA6G269300, AALP_AA6G269500, AALP_AA6G269700, AALP_AA6G270000, AALP_AA6G270100, AALP_AA6G271100, AALP_AA6G271600, AALP_AA6G272000, AALP_AA6G272100, AALP_AA6G272800,
AALP_AA6G273700, AALP_AA6G273800, AALP_AA6G274700, AALP_AA6G274800, AALP_AA6G276000, AALP_AA6G276200, AALP_AA6G276300, AALP_AA6G278300, AALP_AA6G278600, AALP_AA6G278800, AALP_AA6G278900, AALP_AA6G282200, AALP_AA6G282900, AALP_AA6G283300, AALP_AA6G283700, AALP_AA6G284800, AALP_AA6G285300, AALP_AA6G285400, AALP_AA6G285500, AALP_AA6G285700, AALP_AA6G286400, AALP_AA6G286500, AALP_AA6G286800, AALP_AA6G287300, AALP_AA6G287400,
AALP_AA6G288400, AALP_AA6G291200, AALP_AA6G291600, AALP_AA6G291900, AALP_AA6G292300, AALP_AA6G292400, AALP_AA6G293800, AALP_AA6G293900, AALP_AA6G294300, AALP_AA6G294500, AALP_AA6G294800, AALP_AA6G295000, AALP_AA6G296000, AALP_AA6G297300, AALP_AA6G297700, AALP_AA6G298700, AALP_AA6G298900, AALP_AA6G299400, AALP_AA6G299600, AALP_AA6G301000, AALP_AA6G301100, AALP_AA6G301400, AALP_AA6G302200, AALP_AA6G302500, AALP_AA6G303400,
AALP_AA6G303500, AALP_AA6G304600, AALP_AA6G305000, AALP_AA6G305100, AALP_AA6G305800, AALP_AA6G307800, AALP_AA6G308600, AALP_AA6G309100, AALP_AA6G309200, AALP_AA6G310300, AALP_AA6G310700, AALP_AA6G311000, AALP_AA6G311400, AALP_AA6G311600, AALP_AA6G311900, AALP_AA6G312300, AALP_AA6G313100, AALP_AA6G313300, AALP_AA6G313400, AALP_AA6G314300, AALP_AA6G315300, AALP_AA6G315400, AALP_AA6G316600, AALP_AA6G316700, AALP_AA6G316800,
AALP_AA6G317000, AALP_AA6G317600, AALP_AA6G317700, AALP_AA6G318500, AALP_AA6G318700, AALP_AA6G319000, AALP_AA6G319800, AALP_AA6G321300, AALP_AA6G321700, AALP_AA6G321900, AALP_AA6G322100, AALP_AA6G324100, AALP_AA6G324900, AALP_AA6G325000, AALP_AA6G325600, AALP_AA6G326800, AALP_AA6G327000, AALP_AA6G327100, AALP_AA6G328500, AALP_AA6G329100, AALP_AA6G329200, AALP_AA6G329300, AALP_AA6G329700, AALP_AA6G329800, AALP_AA6G330000,
AALP_AA6G330100, AALP_AA6G330400, AALP_AA6G330700, AALP_AA6G330800, AALP_AA6G331100, AALP_AA6G331400, AALP_AA6G331700, AALP_AA6G331800, AALP_AA6G332800, AALP_AA6G333000, AALP_AA6G333400, AALP_AA6G333800, AALP_AA6G335000, AALP_AA6G335400, AALP_AA6G335500, AALP_AA6G337300, AALP_AA6G339700, AALP_AA6G341300, AALP_AA6G342300, AALP_AA6G343400, AALP_AA6G344600, AALP_AA6G345100, AALP_AA6G345200, AALP_AA6G346000, AALP_AA6G347000,
AALP_AA6G347600, AALP_AA6G348700, AALP_AA6G349400, AALP_AA6G350100, AALP_AA6G350700, AALP_AA6G351300, AALP_AA6G351500, AALP_AA6G352100, AALP_AA6G352300, AALP_AA6G352400, AALP_AA6G353300, AALP_AA6G353500, AALP_AA6G353800, AALP_AA6G354400, AALP_AA6G356000, AALP_AA6G357100, AALP_AA6G357300, AALP_AA6G357800, AALP_AA6G358100, AALP_AA6G359000, AALP_AA6G359700, AALP_AA6G360000, AALP_AA6G360300, AALP_AA6G360400, AALP_AA7G000400,
AALP_AA7G001100, AALP_AA7G001200, AALP_AA7G001700, AALP_AA7G002900, AALP_AA7G003300, AALP_AA7G004500, AALP_AA7G005600, AALP_AA7G008400, AALP_AA7G008600, AALP_AA7G009200, AALP_AA7G009300, AALP_AA7G009600, AALP_AA7G011500, AALP_AA7G011700, AALP_AA7G013100, AALP_AA7G014200, AALP_AA7G014400, AALP_AA7G015200, AALP_AA7G016000, AALP_AA7G016800, AALP_AA7G017500, AALP_AA7G019000, AALP_AA7G021600, AALP_AA7G022300, AALP_AA7G023200,
AALP_AA7G024100, AALP_AA7G025800, AALP_AA7G027300, AALP_AA7G027600, AALP_AA7G027900, AALP_AA7G028700, AALP_AA7G028900, AALP_AA7G029200, AALP_AA7G029700, AALP_AA7G031200, AALP_AA7G032000, AALP_AA7G032900, AALP_AA7G033200, AALP_AA7G033600, AALP_AA7G033700, AALP_AA7G034000, AALP_AA7G034100, AALP_AA7G035200, AALP_AA7G035600, AALP_AA7G036600, AALP_AA7G037100, AALP_AA7G037300, AALP_AA7G037900, AALP_AA7G038000, AALP_AA7G038300,
AALP_AA7G038900, AALP_AA7G040600, AALP_AA7G041000, AALP_AA7G042100, AALP_AA7G042300, AALP_AA7G042400, AALP_AA7G042700, AALP_AA7G043100, AALP_AA7G044400, AALP_AA7G044500, AALP_AA7G045100, AALP_AA7G046100, AALP_AA7G046600, AALP_AA7G046800, AALP_AA7G047300, AALP_AA7G047600, AALP_AA7G048300, AALP_AA7G048700, AALP_AA7G049400, AALP_AA7G049600, AALP_AA7G050300, AALP_AA7G050500, AALP_AA7G052200, AALP_AA7G052300, AALP_AA7G052700,
AALP_AA7G053800, AALP_AA7G053900, AALP_AA7G054100, AALP_AA7G055400, AALP_AA7G055600, AALP_AA7G056700, AALP_AA7G057000, AALP_AA7G057100, AALP_AA7G057800, AALP_AA7G060000, AALP_AA7G060700, AALP_AA7G060900, AALP_AA7G061500, AALP_AA7G062500, AALP_AA7G062900, AALP_AA7G064600, AALP_AA7G066500, AALP_AA7G066800, AALP_AA7G067300, AALP_AA7G067500, AALP_AA7G068700, AALP_AA7G070000, AALP_AA7G071000, AALP_AA7G071200, AALP_AA7G072500,
AALP_AA7G072800, AALP_AA7G073300, AALP_AA7G073700, AALP_AA7G073800, AALP_AA7G074100, AALP_AA7G074400, AALP_AA7G074900, AALP_AA7G075700, AALP_AA7G075800, AALP_AA7G075900, AALP_AA7G078500, AALP_AA7G078600, AALP_AA7G079400, AALP_AA7G079900, AALP_AA7G080600, AALP_AA7G080700, AALP_AA7G080900, AALP_AA7G081300, AALP_AA7G081900, AALP_AA7G082400, AALP_AA7G083000, AALP_AA7G083800, AALP_AA7G084400, AALP_AA7G085100, AALP_AA7G086500,
AALP_AA7G086600, AALP_AA7G086700, AALP_AA7G088500, AALP_AA7G089700, AALP_AA7G090500, AALP_AA7G091700, AALP_AA7G092000, AALP_AA7G092200, AALP_AA7G092400, AALP_AA7G093200, AALP_AA7G094100, AALP_AA7G094600, AALP_AA7G094800, AALP_AA7G097000, AALP_AA7G097200, AALP_AA7G098000, AALP_AA7G098700, AALP_AA7G099900, AALP_AA7G102400, AALP_AA7G103600, AALP_AA7G103800, AALP_AA7G104700, AALP_AA7G106000, AALP_AA7G106600, AALP_AA7G106800
